MapMan bin: Chromatin organisation > nucleosome remodeling > INO80 chromatin remodeling complex > component IES2
Species: Olea europaea
Database: MapMan bin assignment (PLAZA 5.0)
Identifier: 12.4.3.5
Parent bin: Chromatin organisation > nucleosome remodeling > INO80 chromatin remodeling complex

Genes assigned to this bin (5):
Oeu010626.1, Oeu001946.1, Oeu049916.1, Oeu038024.1, Oeu018082.1
